# Propanoate metabolism - Glaesserella parasuis SH0165
KEGG pathway hap00640
Organism: Glaesserella parasuis SH0165 (Prokaryotes > Bacteria > other Gammaproteobacteria > Glaesserella)
Derived from the reference map by orthology, which does not show that the pathway is active here.
Class: Metabolism > Carbohydrate metabolism

[Reactions]
Propenoyl-CoA <=> 3-Hydroxypropionyl-CoA. 3-Hydroxypropionyl-CoA <=> Propenoyl-CoA + H2O (R03045, EC 4.2.1.17). Catalysed by 3-hydroxyacyl-CoA dehydrogenase / enoyl-CoA hydratase / 3-hydroxybutyryl-CoA epimerase: fadJ (HAPS_0676).
3-Oxopropanoate => Acetyl-CoA. 3-Oxopropanoate + CoA + NAD+ <=> Acetyl-CoA + CO2 + NADH + H+ (R00705, EC 1.2.1.18, 1.2.1.27). Catalysed by malonate-semialdehyde dehydrogenase (acetylating) / methylmalonate-semialdehyde dehydrogenase: HAPS_1541.
3-Oxopropanoate => Acetyl-CoA. 3-Oxopropanoate + CoA + NADP+ <=> Acetyl-CoA + CO2 + NADPH + H+ (R00706, EC 1.2.1.18). Catalysed by malonate-semialdehyde dehydrogenase (acetylating) / methylmalonate-semialdehyde dehydrogenase: HAPS_1541.
(Z)-But-2-ene-1,2,3-tricarboxylate <=> (2S,3R)-3-Hydroxybutane-1,2,3-tricarboxylate. (2S,3R)-3-Hydroxybutane-1,2,3-tricarboxylate <=> (Z)-But-2-ene-1,2,3-tricarboxylate + H2O (R04425, EC 4.2.1.99). Catalysed by aconitate hydratase 2 / 2-methylisocitrate dehydratase: acnB (HAPS_2277).
Propanoyl phosphate <=> Propanoyl-CoA. Propanoyl-CoA + Orthophosphate <=> Propanoyl phosphate + CoA (R00921, EC 2.3.1.8). Catalysed by phosphate acetyltransferase: pta (HAPS_0393).
2-Oxobutanoate <=> Propanoyl-CoA. 2-Oxobutanoate + CoA <=> Propanoyl-CoA + Formate (R06987, EC 2.3.1.54). Catalysed by formate C-acetyltransferase: pflB (HAPS_0155).
Enzyme N6-(dihydrolipoyl)lysine => Enzyme N6-(lipoyl)lysine. Enzyme N6-(dihydrolipoyl)lysine + NAD+ <=> Enzyme N6-(lipoyl)lysine + NADH + H+ (R07618, EC 1.8.1.4). Catalysed by dihydrolipoyl dehydrogenase: lpdA (HAPS_0490).
Propanoate <=> Propanoyl phosphate. ATP + Propanoate <=> ADP + Propanoyl phosphate (R01353, EC 2.7.2.1). Catalysed by acetate kinase: ackA (HAPS_0392).
Acetyl-CoA => Malonyl-CoA. ATP + Acetyl-CoA + HCO3- <=> ADP + Orthophosphate + Malonyl-CoA (R00742, EC 6.4.1.2). Catalysed by acetyl-CoA carboxylase, biotin carboxylase subunit: accC (HAPS_1285); acetyl-CoA carboxylase carboxyl transferase subunit alpha: accA (HAPS_2088); acetyl-CoA carboxylase carboxyl transferase subunit beta: accD (HAPS_0400); acetyl-CoA carboxylase biotin carboxyl carrier protein: accB (HAPS_1286).
(S)-Methylmalonate semialdehyde => Propanoyl-CoA. (S)-Methylmalonate semialdehyde + CoA + NAD+ <=> Propanoyl-CoA + CO2 + NADH + H+ (R00935, EC 1.2.1.27). Catalysed by malonate-semialdehyde dehydrogenase (acetylating) / methylmalonate-semialdehyde dehydrogenase: HAPS_1541.
Succinate <=> Succinyl-CoA. ATP + Succinate + CoA <=> ADP + Orthophosphate + Succinyl-CoA (R00405, EC 6.2.1.5). Catalysed by succinyl-CoA synthetase alpha subunit: sucD (HAPS_0657); succinyl-CoA synthetase beta subunit: sucC (HAPS_0656).
